Organism: Mycobacterium fragae. Proteins placed by automatic annotation (unreviewed entries).

Member: glucose-1-phosphate adenylyltransferase (EC 2.7.7.27). Genes: glgC (AWC06_06095, A0A1X1V6F5)
  alpha-D-glucose 1-phosphate + ATP + H(+) = ADP-alpha-D-glucose + diphosphate [RHEA:12120]

Pathway: capsule polysaccharide biosynthesis (capsule biogenesis) in Mycobacterium fragae.
